Organism: BD1-7 clade bacterium. Proteins placed by automatic annotation (unreviewed entries).

Member: ethanolamine ammonia-lyase (EC 4.3.1.7). Genes: eutB (OPDIPICF_03330, A0A5S9QGI1), eutC (OPDIPICF_03331, A0A5S9QXY1)
  ethanolamine = acetaldehyde + NH4(+) [RHEA:15313]

Pathway: ethanolamine degradation (amine and polyamine degradation) in BD1-7 clade bacterium.
